Reactions with no subsystem in Arthrobacter agilis 4041
Subsystem of EMBL GEMs Arthrobacter agilis 4041, a genome-scale metabolic model of Arthrobacter agilis 4041. It holds 17 reactions and 11 genes.

- L-Glutamate + Mercaptopyruvate → 2-Oxoglutarate + L-Cysteine in the cytosol. Cysteine transaminase irreversible (EC 2.6.1.3), encoded by WP_087074381.1.
- 0.000215957 10-Formyltetrahydrofolate + 0.497466 L-Alanine + 0.000215957 S-Adenosyl-L-methionine + 0.286451 L-Arginine + 0.233442 L-Asparagine + 0.233442 L-Aspartate + 52.4155 ATP + 0.00504062 Calcium + 0.00504062 Chloride + 0.000557809 CoA + 9.68419e-05 Co2+ + 0.129292 CTP + 0.000686609 Cu2+ + 0.0886878 L-Cysteine + 0.0253397 DATP + 0.0261638 DCTP + 0.0261638 DGTP + 0.0253397 DTTP + 0.000215957 FAD + 0.00650293 Fe2+ + 0.00756142 Fe3+ + 0.254849 L-Glutamine + 0.254849 L-Glutamate + 0.59329 Glycine + 0.208303 GTP + 47.0666 H2O + 0.0917461 L-Histidine + 0.281354 L-Isoleucine + 0.189029 Potassium + 0.436303 L-Leucine + 0.332324 L-Lysine + 0.148832 L-Methionine + 0.00840103 Magnesium + 0.000215957 5,10-Methylenetetrahydrofolate + 0.000669178 Mn2+ + 9.68419e-05 Menaquinol 8 + 0.00177318 NAD+ + 0.000432883 NADP+ + 0.179414 L-Phenylalanine + 0.214074 L-Proline + 0.000215957 Pyridoxal 5'-phosphate + 0.000215957 Riboflavin + 0.208977 L-Serine + 0.004201 Sulfate + 0.000215957 5,6,7,8-Tetrahydrofolate + 0.000215957 Thiamine diphosphate + 0.245675 L-Threonine + 0.0550478 L-Tryptophan + 0.133541 L-Tyrosine + 0.0968419 Undecaprenyl-diphospho-N-acetylmuramoyl-(N-acetylglucosamine)-L-ala-D-glu-meso-2,6-diaminopimeloyl-D-ala-D-ala + 0.139553 UTP + 0.409798 L-Valine + 0.000330231 Zinc → 52.2462 ADP + 52.2462 H+ + 52.242 Phosphate + 0.749462 Diphosphate in the cytosol. Biomass reaction, no gene assigned.
- (S)-3-Hydroxydodecanoyl-CoA ⇌ H2O + Trans Dodec 2 enoyl CoA in the cytosol. 3 hydroxyacyl CoA dehydratase  3 hydroxydodecanoyl CoA, encoded by WP_087074482.1 or WP_087074494.1.
- Reduced FMN + NADP+ → FMN + H+ + NADPH in the cytosol. NAD(P)H-flavin oxidoreductase (EC 1.5.1.39), encoded by WP_087071765.1.
- Oxidized glutathione + 2 H2O ⇌ 2 Reduced glutathione + Hydrogen peroxide in the extracellular space. Glutathione peroxidase, encoded by WP_087072848.1.
- H+ + Bicarbonate ⇌ Carbonic acid in the cytosol. Carboxylic acid dissociation, no gene assigned.
- Acetoacetyl-CoA + H+ + NADH ⇌ NAD+ + S 3 Hydroxybutyryl CoA in the cytosol. 3 hydroxyacyl CoA dehydrogenase  acetoacetyl CoA, encoded by WP_087074480.1.
- S 3 Hydroxybutyryl CoA ⇌ Crotonoyl-CoA + H2O in the cytosol. 3 hydroxyacyl CoA dehydratase  3 hydroxybutanoyl CoA, encoded by WP_087074482.1 or WP_087074494.1.
- (S)-2-Acetolactate + H+ + NADPH → (R)-2,3-Dihydroxy-3-methylbutanoate + NADP+ in the cytosol. Acetohydroxy acid isomeroreductase (EC 1.1.1.86), encoded by WP_087076132.1.
- 3-Oxohexanoyl-CoA + CoA → Acetyl-CoA + Butanoyl-CoA in the cytosol. 3-ketoacyl-CoA thiolase (EC 2.3.1.9), encoded by WP_087073159.1 or WP_087075862.1.
- 3-Oxooctanoyl-CoA + CoA → Acetyl-CoA + Hexanoyl-CoA (n-C6:0CoA) in the cytosol. 3-ketoacyl-CoA thiolase (EC 2.3.1.9), encoded by WP_087073159.1 or WP_087075862.1.
- 3-Oxodecanoyl-CoA + CoA → Acetyl-CoA + Octanoyl-CoA (n-C8:0CoA) in the cytosol. 3-ketoacyl-CoA thiolase (EC 2.3.1.9), encoded by WP_087073159.1 or WP_087075862.1.
- 3-Oxododecanoyl-CoA + CoA → Acetyl-CoA + Decanoyl-CoA (n-C10:0CoA) in the cytosol. 3-ketoacyl-CoA thiolase (EC 2.3.1.9), encoded by WP_087073159.1 or WP_087075862.1.
- 3-Oxotetradecanoyl-CoA + CoA → Acetyl-CoA + Dodecanoyl-CoA (n-C12:0CoA) in the cytosol. 3-ketoacyl-CoA thiolase (EC 2.3.1.9), encoded by WP_087073159.1 or WP_087075862.1.
- 3-Oxohexadecanoyl-CoA + CoA → Acetyl-CoA + Tetradecanoyl-CoA (n-C14:0CoA) in the cytosol. 3-ketoacyl-CoA thiolase (EC 2.3.1.9), encoded by WP_087073159.1 or WP_087075862.1.
- Nicotinate D-ribonucleotide + Diphosphate ⇌ H+ + Nicotinate + 5-Phospho-alpha-D-ribose 1-diphosphate in the cytosol. Nicotinate phosphoribosyltransferase, encoded by WP_087077230.1.
- D-Glucose 6-phosphate + H2O → D-Glucose + Phosphate in the cytosol. PPGKr (EC 3.1.3.9), encoded by WP_087073676.1.